L-tryptophan biosynthesis in Ectothiorhodosinus mongolicus

Class: Amino-acid biosynthesis. Proteins placed by automatic annotation (unreviewed entries).

Sub-pathway: L-tryptophan from chorismate
Step 1 of 5: anthranilate synthase (EC 4.1.3.27). Genes: trpE (SAMN05216526_0976, A0A1R3VX07)
  chorismate + L-glutamine = anthranilate + pyruvate + L-glutamate + H(+) [RHEA:21732]
Step 2 of 5: anthranilate phosphoribosyltransferase (EC 2.4.2.18). Genes: trpD (SAMN05216526_0974, A0A1R3VVK7)
  N-(5-phospho-beta-D-ribosyl)anthranilate + diphosphate = 5-phospho-alpha-D-ribose 1-diphosphate + anthranilate [RHEA:11768]
Step 3 of 5: phosphoribosylanthranilate isomerase (EC 5.3.1.24). Genes: trpF (SAMN05216526_0458, A0A1R3VQ12)
  N-(5-phospho-beta-D-ribosyl)anthranilate = 1-(2-carboxyphenylamino)-1-deoxy-D-ribulose 5-phosphate [RHEA:21540]
Step 4 of 5: indole-3-glycerol-phosphate synthase (EC 4.1.1.48). Genes: trpC (SAMN05216526_0973, A0A1R3VVK5)
  1-(2-carboxyphenylamino)-1-deoxy-D-ribulose 5-phosphate + H(+) = (1S,2R)-1-C-(indol-3-yl)glycerol 3-phosphate + CO2 + H2O [RHEA:23476]
Step 5 of 5: tryptophan synthase (EC 4.2.1.20). Genes: trpA (SAMN05216526_0456, A0A1R3VN63), trpB (SAMN05216526_0457, A0A1R3VR46)
  (1S,2R)-1-C-(indol-3-yl)glycerol 3-phosphate + L-serine = D-glyceraldehyde 3-phosphate + L-tryptophan + H2O [RHEA:10532]
